Pyridoxal phosphate biosynthesis in Actinotalea JY-7876

Genome GCF_014042015.1 (Actinomycetota); 5 of 8 orthologous groups present.

- PdxB, 4-phosphoerythronate dehydrogenase (COG1052; EC 1.1.1.290): H2O74_RS03890 (WP_182113214.1, 329 aa)
- dxs, Deoxyxylulose-5-phosphate synthase (COG1154; EC 2.2.1.7): H2O74_RS09110 (WP_182111299.1, 628 aa)
- pdxH, Pyridoxine/pyridoxamine 5'-phosphate oxidase (COG0259; EC 1.4.3.5): H2O74_RS11120 (WP_182111643.1, 230 aa)
- SNZ1, Pyridoxal 5'-phosphate synthase subunit PdxS (COG0214; EC 4.3.3.6): H2O74_RS08665 (WP_182111224.1, 300 aa)
- SNZ2, Pyridoxal 5'-phosphate synthase subunit PdxT (glutamine amidotransferase) (COG0311; EC 4.3.3.6): H2O74_RS08630 (WP_304518590.1, 207 aa)
Not found in this genome: pdxA (COG1995), pdxJ (COG0854), pdxK (COG2240)
